A KEGG organism pathway
Organism: Maribacter sp. HTCC2170 (Prokaryotes > Bacteria > Bacteroidota > Maribacter)
The steps and any description are KEGG's general ones. This genome's genes are matched to them by orthology.

## Reactions
* GTP => 2,5-Diamino-6-(5-phospho-D-ribosylamino)pyrimidin-4(3H)-one. GTP + 4 H2O <=> Formate + 2,5-Diamino-6-(5-phospho-D-ribosylamino)pyrimidin-4(3H)-one + 2 Orthophosphate (R00425, EC 3.5.4.25). Catalysed by 3,4-dihydroxy 2-butanone 4-phosphate synthase / GTP cyclohydrolase II: FB2170_12556.
* 2,5-Diamino-6-(5-phospho-D-ribosylamino)pyrimidin-4(3H)-one => 5-Amino-6-(5'-phosphoribosylamino)uracil. 2,5-Diamino-6-(5-phospho-D-ribosylamino)pyrimidin-4(3H)-one + H2O <=> 5-Amino-6-(5'-phosphoribosylamino)uracil + Ammonia (R03459, EC 3.5.4.26). Catalysed by diaminohydroxyphosphoribosylaminopyrimidine deaminase / 5-amino-6-(5-phosphoribosylamino)uracil reductase: FB2170_13453.
* 5-Amino-6-(5'-phosphoribosylamino)uracil => 5-Amino-6-(5'-phospho-D-ribitylamino)uracil. 5-Amino-6-(5'-phospho-D-ribitylamino)uracil + NADP+ <=> 5-Amino-6-(5'-phosphoribosylamino)uracil + NADPH + H+ (R03458, EC 1.1.1.193). Catalysed by diaminohydroxyphosphoribosylaminopyrimidine deaminase / 5-amino-6-(5-phosphoribosylamino)uracil reductase: FB2170_13453.
* D-Ribulose 5-phosphate => L-3,4-Dihydroxybutan-2-one 4-phosphate. D-Ribulose 5-phosphate <=> L-3,4-Dihydroxybutan-2-one 4-phosphate + Formate (R07281, EC 4.1.99.12). Catalysed by 3,4-dihydroxy 2-butanone 4-phosphate synthase / GTP cyclohydrolase II: FB2170_12556.
* 5-Amino-6-(1-D-ribitylamino)uracil + L-3,4-Dihydroxybutan-2-one 4-phosphate => 6,7-Dimethyl-8-(D-ribityl)lumazine. 5-Amino-6-(1-D-ribitylamino)uracil + L-3,4-Dihydroxybutan-2-one 4-phosphate <=> 6,7-Dimethyl-8-(D-ribityl)lumazine + 2 H2O + Orthophosphate (R04457, EC 2.5.1.78). Catalysed by 6,7-dimethyl-8-ribityllumazine synthase: FB2170_09571.
* Riboflavin => FMN. ATP + Riboflavin <=> ADP + FMN (R00549, EC 2.7.1.26). Catalysed by riboflavin kinase / FMN adenylyltransferase: FB2170_04185.
* FMN => FAD. ATP + FMN <=> Diphosphate + FAD (R00161, EC 2.7.7.2). Catalysed by riboflavin kinase / FMN adenylyltransferase: FB2170_04185.

This pathway is Riboflavin metabolism - Maribacter sp. HTCC2170.
KEGG pathway fbc00740
Class: Metabolism > Metabolism of cofactors and vitamins
